Organism: Paenibacillus etheri. Proteins placed by automatic annotation (unreviewed entries).

Sub-pathway: UMP from uracil
Step 1 of 1: uracil phosphoribosyltransferase (EC 2.4.2.9). Genes: upp (UQ64_27390, A0A0W1ARD2)
  UMP + diphosphate = 5-phospho-alpha-D-ribose 1-diphosphate + uracil [RHEA:13017]

Sub-pathway: UMP from uridine
Step 1 of 1: uridine/cytidine kinase (EC 2.7.1.48). Genes: udk (UQ64_01205, A0A0W1AQT4)
  cytidine + ATP = CMP + ADP + H(+) [RHEA:24674]
  uridine + ATP = UMP + ADP + H(+) [RHEA:16825]

Pathway: UMP biosynthesis via salvage pathway (pyrimidine metabolism) in Paenibacillus etheri.
